Reactions with no subsystem in Thermodesulfovibrio yellowstonii DSM 11347
Subsystem of EMBL GEMs Thermodesulfovibrio yellowstonii DSM 11347, a genome-scale metabolic model of Thermodesulfovibrio yellowstonii DSM 11347. It holds 8 reactions and 7 genes.

reaction | equation | compartment | EC | gene rule | PMID
AOR_CL: Acetaldehyde:ferredoxin oxidoreductase | Acetaldehyde + H2O + Ferredoxin (oxidized form 4:2) => Acetate + 3 H+ + Ferredoxin (reduced form 4:2) | cytosol | - | YP_002249490.1 | -
POR_2: Pyruvate synthase | CoA + Pyruvate + Ferredoxin (oxidized form 4:2) <=> Acetyl-CoA + CO2 + H+ + Ferredoxin (reduced form 4:2) | cytosol | - | YP_002248743.1 and YP_002248744.1 and YP_002248745.1 and YP_002248746.1 | -
ASR2: Arsenate reductase (thioredoxin) | Arsenate + Reduced thioredoxin => Arsenite + H2O + Oxidized thioredoxin | cytosol | 1.20.4.4 | - | -
CPPPGOAN2_1: Oxygen Independent coproporphyrinogen-III oxidase | 2 S-Adenosyl-L-methionine + Coproporphyrinogen III + 2 NADPH + 2 Ferredoxin (oxidized form 4:2) => 2 CO2 + 2 5'-Deoxyadenosine + 2 H+ + 2 L-Methionine + 2 NADP+ + Protoporphyrinogen IX + 2 Ferredoxin (reduced form 4:2) | cytosol | - | YP_008530229.1 | -
Growth: Biomass reaction | 0.000215957 10-Formyltetrahydrofolate + 0.497466 L-Alanine + 0.000215957 S-Adenosyl-L-methionine + 0.286451 L-Arginine + 0.233442 L-Asparagine + 0.233442 L-Aspartate + 52.4155 ATP + 0.00504062 Calcium + 0.00504062 Chloride + 0.000557809 CoA + 9.68419e-05 Co2+ + 0.129292 CTP + 0.000686609 Cu2+ + 0.0886878 L-Cysteine + 0.0253397 DATP + 0.0261638 DCTP + 0.0261638 DGTP + 0.0253397 DTTP + 0.000215957 FAD + 0.00650293 Fe2+ + 0.00756142 Fe3+ + 0.254849 L-Glutamine + 0.254849 L-Glutamate + 0.59329 Glycine + 0.208303 GTP + 47.0666 H2O + 0.0917461 L-Histidine + 0.281354 L-Isoleucine + 0.189029 Potassium + 0.436303 L-Leucine + 0.332324 L-Lysine + 0.148832 L-Methionine + 0.00840103 Magnesium + 0.000215957 5,10-Methylenetetrahydrofolate + 0.000669178 Mn2+ + 9.68419e-05 Menaquinol 8 + 0.00177318 NAD+ + 0.000432883 NADP+ + 0.179414 L-Phenylalanine + 0.214074 L-Proline + 0.000215957 Pyridoxal 5'-phosphate + 0.000215957 Riboflavin + 0.208977 L-Serine + 0.004201 Sulfate + 0.000215957 5,6,7,8-Tetrahydrofolate + 0.000215957 Thiamine diphosphate + 0.245675 L-Threonine + 0.0550478 L-Tryptophan + 0.133541 L-Tyrosine + 0.0968419 Undecaprenyl-diphospho-N-acetylmuramoyl-(N-acetylglucosamine)-L-ala-D-glu-meso-2,6-diaminopimeloyl-D-ala-D-ala + 0.139553 UTP + 0.409798 L-Valine + 0.000330231 Zinc => 52.2462 ADP + 52.2462 H+ + 52.242 Phosphate + 0.749462 Diphosphate | cytosol | - | - | -
CYSTAi: Cysteine transaminase irreversible | L-Glutamate + Mercaptopyruvate => 2-Oxoglutarate + L-Cysteine | cytosol | 2.6.1.3 | - | -
SCYSSL_1: SCYSSL | 2 Reduced glutathione + S-Sulfo-L-cysteine <=> L-Cysteine + Oxidized glutathione + H+ + Sulfite | cytosol | - | - | -
ICH: IMP cyclohydrolase | 5-Formamido-1-(5-phospho-D-ribosyl)imidazole-4-carboxamide => H2O + IMP | cytosol | 3.5.4.10 | YP_002249060.1 | -